# Protein biosynthesis > aminoacyl-tRNA synthetase activities > alanine-tRNA ligase

Organism: Allium sativum
Source: MapMan bin assignment (PLAZA 5.0)

Genes assigned to this bin (3):
- Asa4G03809
- Asa5G02008
- Asa7G03398

Identifier: 17.2.1
Parent bin: Protein biosynthesis > aminoacyl-tRNA synthetase activities
